Organism: Prunus persica

Inferred computationally, by protein orthology, from the curated rice pathway; names of forms and residue numbers follow that pathway's proteins.

Steps in order:

(1) Glycerol kinase
Reaction: ATP + Glycerol -> ADP + G3P
Location: cytosol
Catalyst: glycerol kinase, glycerol kinase activity (EC 2.7.1.30)
Where:
  G3P = sn-glycerol 3-phosphate(2-)
  glycerol kinase = any of LOC18781759, LOC18790566
Next: step 2

(2) Glycerol-3-phosphate dehydrogenase
Reaction: G3P + ubiquinone -> DHAP + ubiquinol
Location: cytosol
Catalyst: LOC18784680, glycerol-3-phosphate dehydrogenase (quinone) activity (EC 1.1.5.3)
Where:
  ubiquinone = ubiquinones
  DHAP = glycerone phosphate(2-)

Genes (3): LOC18781759, LOC18784680, LOC18790566

Pathway: Glycerol degradation I
Plant Reactome R-PPE-1119321; GO: glycerol catabolic process (GO:0019563)

Parent pathway: Carbohydrate metabolism